L-tryptophan degradation via kynurenine pathway in Comamonas piscis

Class: Amino-acid degradation. Proteins placed by automatic annotation (unreviewed entries).

Sub-pathway: L-kynurenine from L-tryptophan
Step 1 of 2: tryptophan 2,3-dioxygenase (EC 1.13.11.11). Genes: kynA (HS961_08535, A0A7G5EFV9)
  L-tryptophan + O2 = N-formyl-L-kynurenine [RHEA:24536]
Step 2 of 2: arylformamidase (EC 3.5.1.9). Genes: kynB (HS961_08575, A0A7G5EFW6)
  N-formyl-L-kynurenine + H2O = L-kynurenine + formate + H(+) [RHEA:13009]
